L-valine biosynthesis in Amniculicola lignicola CBS 123094

Class: Amino-acid biosynthesis. Proteins placed by automatic annotation (unreviewed entries).

Sub-pathway: L-valine from pyruvate
Step 1 of 4: acetolactate synthase (EC 2.2.1.6). Genes: P154DRAFT_421450 (A0A6A5X0Y4)
  2 pyruvate + H(+) = (2S)-2-acetolactate + CO2 [RHEA:25249]
Step 2 of 4: ketol-acid reductoisomerase (NADP(+)) (EC 1.1.1.86); ketol-acid reductoisomerase [NAD(P)(+)] (EC 1.1.1.383). Genes: P154DRAFT_543777 (A0A6A5WXE9)
  (2R)-2,3-dihydroxy-3-methylbutanoate + NADP(+) = (2S)-2-acetolactate + NADPH + H(+) [RHEA:22068]
  (2R,3R)-2,3-dihydroxy-3-methylpentanoate + NADP(+) = (S)-2-ethyl-2-hydroxy-3-oxobutanoate + NADPH + H(+) [RHEA:13493]
Step 3 of 4: dihydroxy-acid dehydratase (EC 4.2.1.9). Genes: P154DRAFT_422629 (A0A6A5WZS7)
  (2R)-2,3-dihydroxy-3-methylbutanoate = 3-methyl-2-oxobutanoate + H2O [RHEA:24809]
  (2R,3R)-2,3-dihydroxy-3-methylpentanoate = (S)-3-methyl-2-oxopentanoate + H2O [RHEA:27694]
Step 3 of 4: dihydroxy-acid dehydratase (EC 4.2.1.9). Genes: P154DRAFT_500154 (A0A6A5W3I2)
  (2R,3R)-2,3-dihydroxy-3-methylpentanoate = (S)-3-methyl-2-oxopentanoate + H2O [RHEA:27694]
  (2R)-2,3-dihydroxy-3-methylbutanoate = 3-methyl-2-oxobutanoate + H2O [RHEA:24809]

Not placed at a step:
Other members. Genes: P154DRAFT_484375 (A0A6A5WTN7)
